Glycosaminoglycan degradation
Organism: Sus scrofa. WikiPathways WP4815.
This pathway was inferred from Homo sapiens pathway WP4815.gpml (WP4815_r141835) with a 93.0% conversion rate.
Classified as: mucopolysaccharidosis type IIIB; mucopolysaccharidosis VI; mucopolysaccharidosis Ih; mucopolysaccharidosis II; mucopolysaccharidosis III; mucopolysaccharidosis IV; mucopolysaccharidosis I; classic metabolic pathway; mucopolysaccharidosis; glycosaminoglycan degradation pathway

Taken from KEGG: Glycosaminoglycan degradation - Homo sapiens (human).

Some genes such as NAGZ could not be found, these have been left on the diagram as unannotated GeneProducts.

Linked with a dotted arrow to the GeneProduct nodes are diseases caused by mutation in the respective gene.

Interactions:
- Heparan sulfate biosynthesis leads to Heparan sulfate (dashed line)
- Heparan sulfate is converted to (GlcA)2 (GlcN)1 (GlcNAc)1 (LIdoA)1 (S)4 (catalysed by (HPSE, HPSE2))
- (GlcA)2 (GlcN)1 (GlcNAc)1 (LIdoA)1 (S)4 is converted to (GlcA)2 (GlcN)1 (GlcNAc)1 (LIdoA)1 (S)3 (catalysed by IDS)
- (GlcA)2 (GlcN)1 (GlcNAc)1 (LIdoA)1 (S)3 is converted to (GlcA)2 (GlcN)1 (GlcNAc)1 (S)3 (catalysed by IDUA)
- (GlcA)2 (GlcN)1 (GlcNAc)1 (S)3 is converted to (GlcA)2 (GlcN)1 (GlcNAc)1 (S)2 (catalysed by SGSH)
- (GlcA)2 (GlcN)1 (GlcNAc)1 (S)2 is converted to (GlcA)2 (GlcNAc)2 (S)2 (catalysed by HGSNAT)
- (GlcA)2 (GlcNAc)2 (S)2 is converted to (GlcA)2 (GlcNAc)1 (S)2 (catalysed by NAGLU)
- (GlcA)2 (GlcNAc)1 (S)2 is converted to (GlcA)2 (GlcNAc)1 (S)1 (catalysed by GeneProduct)
- (GlcA)2 (GlcNAc)1 (S)1 is converted to (GlcA)1 (GlcNAc)1 (S)1 (catalysed by GUSB)
- (GlcA)1 (GlcNAc)1 (S)1 is converted to (GlcA)1 (GlcNAc)1 (catalysed by GNS)
- Keratan sulfate biosynthesis leads to Keratan sulfate (dashed line)
- Keratan sulfate is converted to (Gal)2 (GlcNAc)2 (S)3 (catalysed by GeneProduct)
- (Gal)2 (GlcNAc)2 (S)3 is converted to (Gal)2 (GlcNAc)2 (S)2 (catalysed by GALNS)
- (Gal)2 (GlcNAc)2 (S)2 is converted to (Gal)1 (GlcNAc)2 (S)2 (catalysed by GLB1)
- (Gal)1 (GlcNAc)2 (S)2 is converted to (Gal)1 (GlcNAc)2 (S)1 (catalysed by GNS)
- (Gal)1 (GlcNAc)2 (S)2 is converted to (Gal)1 (GlcNAc)1 (S)1 (catalysed by (HEXA, HEXB))
- (Gal)1 (GlcNAc)2 (S)1 is converted to (Gal)1 (GlcNAc)1 (S)1 (catalysed by (HEXA, HEXB))
- Chondroitin sulfate biosynthesis leads to Dermatan sulfate (dashed line)
- Chondroitin sulfate biosynthesis leads to Chondroitin sulfate (dashed line)
- Dermatan sulfate is converted to (GalNAc)2 (GlcA)1 (LIdoA)1 (S)3
- (GalNAc)2 (GlcA)1 (LIdoA)1 (S)3 is converted to (GalNAc)2 (GlcA)1 (LIdoA)1 (S)2 (catalysed by IDS)
- (GalNAc)2 (GlcA)1 (LIdoA)1 (S)2 is converted to (GalNAc)2 (GlcA)1 (S)2 (catalysed by IDUA)
- (GalNAc)2 (GlcA)1 (S)2 is converted to (GalNAc)2 (GlcA)1 (S)1 (catalysed by ARSB)
- (GalNAc)2 (GlcA)1 (S)2 is converted to (GalNAc)1 (GlcA)1 (S)1 (catalysed by HYAL4)
- (GalNAc)2 (GlcA)1 (S)1 is converted to (GalNAc)1 (GlcA)1 (S)1 (catalysed by HYAL4)
- Chondroitin sulfate is converted to (GalNAc)2 (GlcA)1 (S)2
- hyaluronan is converted to (GlcA)2 (GlcNAc)2 (catalysed by (HYAL2, HYAL4, HYAL1 (NAA80)))
- (GlcA)2 (GlcNAc)2 is converted to (GlcA)1 (GlcNAc)2 (catalysed by GUSB)
- (GlcA)1 (GlcNAc)2 is converted to (GlcA)1 (GlcNAc)1 (catalysed by GeneProduct)
- IDS leads to OMIM:309900 Mucopolysaccharidosis, Type II (dashed line)
- GALNS leads to OMIM:253000 Mucopolysaccharidosis, Type IVA (dashed line)
- GUSB leads to OMIM:253220 Mucopolysaccharidosis, Type VII (dashed line)
- IDUA leads to OMIM:607014 Hurler Syndrome (dashed line)
- GLB1 leads to OMIM:230500 Gm1-Gangliosidosis, Type I; OMIM:253010 Mucopolysaccharidosis, Type IVB (dashed line)
- SGSH leads to OMIM:252900 Mucopolysaccharidosis, Type IIIA (dashed line)
- ARSB leads to OMIM:253200 Mucopolysaccharidosis, Type VI (dashed line)
- GNS leads to OMIM:252940 Mucopolysaccharidosis, Type IIID (dashed line)
- NAGLU leads to OMIM:252920 Mucopolysaccharidosis, Type IIIB (dashed line)
- GlcAbeta -- GlcNAcbeta (cleaved by GUSB)
- GlcNAcbeta -- GlcAbeta (cleaved by GeneProduct)
- GlcAbeta -- GlcNAc (cleaved by GUSB)
- OMIM:253220 Mucopolysaccharidosis, Type VII leads to GUSB (dashed line)
- GlcNAcbeta -- S (cleaved by ARSB)
- GlcNAcbeta -- GlcAbeta (cleaved by HYAL4)
- GlcAbeta -- GalNAc (cleaved by GUSB)
- GalNAc -- S (cleaved by GALNS)
- S -- Galbeta (inhibited by GALNS)
- Galbeta -- GalbetaGlcNAcbeta (inhibited by GLB1)
- GalbetaGlcNAcbeta -- S (inhibited by GNS)
- GalbetaGlcNAcbeta -- Galbeta (inhibited by (HEXA, HEXB))
- Galbeta -- GlcNAcalpha (inhibited by GLB1)
- GlcNAcalpha -- S (inhibited by GNS)
- S -- IdoAbeta (inhibited by IDS)
- IdoAbeta -- GlcNalpha (cleaved by IDUA)
- GlcNalpha -- GlcAbeta (cleaved by NAGLU)
- GlcAbeta -- GlcNAcalpha (cleaved by GUSB)
- GlcNAcalpha -- GlcAalpha (cleaved by NAGLU)
- S -- GlcNalpha (cleaved by SGSH)
- S -- GlcAbeta
- S -- GlcNAcalpha (cleaved by GNS)
- IdoAbeta -- S (cleaved by IDS)
- IdoAbeta -- GalNAcbeta (cleaved by IDUA)
- GalNAcbeta -- S (cleaved by ARSB)
- GalNAcbeta -- GlcAbeta (cleaved by HYAL4)

Genes and proteins (17): GNS, HPSE, GUSB, ARSB, IDUA, HEXA, HYAL2, SGSH, IDS, GALNS, HPSE2, HYAL4, GLB1, NAA80, HGSNAT, NAGLU, HEXB

Metabolites: Dermatan sulfate (CHEBI:18376), Keratan sulfate (CHEBI:18331), hyaluronan (CHEBI:132153), (GalNAc)1 (GlcA)1 (S)1 (KEGG Glycan G00872), (GlcA)1 (GlcNAc)2 (KEGG Glycan G00711), (GlcA)2 (GlcNAc)2 (KEGG Glycan G00526), Heparan sulfate (CHEBI:28815), (GalNAc)2 (GlcA)1 (LIdoA)1 (S)3 (KEGG Glycan G13041), (GlcA)1 (GlcNAc)1 (KEGG Glycan G10008), (GlcA)2 (GlcN)1 (GlcNAc)1 (LIdoA)1 (S)4 (KEGG Glycan G13034), (GlcA)1 (GlcNAc)1 (S)1 (KEGG Glycan G09660), (GalNAc)2 (GlcA)1 (S)2 (KEGG Glycan G12336), (GalNAc)2 (GlcA)1 (LIdoA)1 (S)2 (KEGG Glycan G13042), (GlcA)2 (GlcN)1 (GlcNAc)1 (LIdoA)1 (S)3 (KEGG Glycan G13035), (GalNAc)2 (GlcA)1 (S)1 (KEGG Glycan G13043), (GlcA)2 (GlcNAc)1 (S)1 (KEGG Glycan G13040), Chondroitin sulfate (CHEBI:37397), (GlcA)2 (GlcN)1 (GlcNAc)1 (S)3 (KEGG Glycan G13036), (GlcA)2 (GlcN)1 (GlcNAc)1 (S)2 (KEGG Glycan G13037), (GlcA)2 (GlcNAc)2 (S)2 (KEGG Glycan G13038), (GlcA)2 (GlcNAc)1 (S)2 (KEGG Glycan G13039), (GlcA)1 (GlcNAc)1 (KEGG Glycan G02632), (Gal)2 (GlcNAc)2 (S)3 (KEGG Glycan G01945), (Gal)2 (GlcNAc)2 (S)2 (KEGG Glycan G01977), (Gal)1 (GlcNAc)2 (S)2 (KEGG Glycan G13073), (Gal)1 (GlcNAc)2 (S)1 (KEGG Glycan G13074), (Gal)1 (GlcNAc)1 (S)1 (KEGG Glycan G01391)

Diagram labels: Hyaluronan; Chondroitin sulfate; Heparan sulfate; Keratan sulfate; Dermatan sulfate
References:
- Glycosaminoglycan degradation - Homo sapiens (human) KEGG. KEGG Pathway hsa00531
- Ghiselli G et al. (2016) Drugs affecting glycosaminoglycan metabolism. Drug Discov Today. PMID 27217160